Organism: Eulacestoma nigropectus. Proteins placed by automatic annotation (unreviewed entries).

Member: hexokinase (EC 2.7.1.1); glucokinase (EC 2.7.1.2). Genes: Hk1 (EULNIG_R12331, A0A7K8D2P4), Hk2_0 (EULNIG_R10158, A0A7K8DLV6)
  D-glucose + ATP = D-glucose 6-phosphate + ADP + H(+) [RHEA:17825]
  a D-hexose + ATP = a D-hexose 6-phosphate + ADP + H(+) [RHEA:22740]
  D-fructose + ATP = D-fructose 6-phosphate + ADP + H(+) [RHEA:16125]
Member: hexokinase (EC 2.7.1.1); glucokinase (EC 2.7.1.2). Genes: Gck (EULNIG_R08524, A0A7K8D356), Hk2_1 (EULNIG_R02741, A0A7K8DLN9)
  D-glucose + ATP = D-glucose 6-phosphate + ADP + H(+) [RHEA:17825]
  a D-hexose + ATP = a D-hexose 6-phosphate + ADP + H(+) [RHEA:22740]
  D-fructose + ATP = D-fructose 6-phosphate + ADP + H(+) [RHEA:16125]
  D-mannose + ATP = D-mannose 6-phosphate + ADP + H(+) [RHEA:11028]

Pathway: hexose metabolism (carbohydrate metabolism) in Eulacestoma nigropectus.
